DTTP biosynthesis in Gottschalkia purinilytica

Class: Pyrimidine metabolism. Proteins placed by automatic annotation (unreviewed entries).

Member: thymidylate synthase (FAD) (EC 2.1.1.148). Genes: thyX (CLPU_10c00530, A0A0L0W8Z4)
  dUMP + (6R)-5,10-methylene-5,6,7,8-tetrahydrofolate + NADPH + H(+) = dTMP + (6S)-5,6,7,8-tetrahydrofolate + NADP(+) [RHEA:29043]
